Organism: Homo sapiens
Evidence: text mining, prediction, high-throughput screens or automatic expansion of pathway diagrams; not curated as such by hand

Text-mined or predicted regulation:
- Transcription factors without a cited paper, each regulates transcription of [this gene product]: HNF4A [HOCOMOCO, JASPAR, PAZAR, DoRothEA confidence C]

Target: GIMAP7
Identifier: Q8NHV1
Protein name: GTPase IMAP family member 7